Reactions with no subsystem in unclassified Agathobaculum (metagenomic species pangenome msp_1128) (part 2 of 2)
Subsystem of Gut microbiome atlas model msp_1128, a genome-scale metabolic model of unclassified Agathobaculum (metagenomic species pangenome msp_1128). It holds 294 reactions.

140. murein L,D-carboxypeptidase (murein4p3p) (periplasm) (rxn08929), EC 3.4.17.13
   H2O + two linked disacharide tetrapeptide and tripeptide murein units (uncrosslinked, middle of chain) <-> D-Alanine + two linked disacharide tripeptide murein units (uncrosslinked, middle of chain)  (cytosol)

141. murein D,D-endopeptidase (murein5px4p) (periplasm) (rxn08897)
   H2O + two disacharide linked murein units, pentapeptide crosslinked tetrapeptide (A2pm->D-ala) (middle of chain) <-> two linked disacharide pentapeptide and tetrapeptide murein units (uncrosslinked, middle of chain)  (cytosol)

142. 5'-ribonucleotide phosphohydrolase (rxn05050), EC 3.1.3.5
   H2O + 5'-Ribonucleotide -> Phosphate + H+ + Ribonucleoside  (cytosol)

143. FACOAL140(ISO) (rxn05247), EC 6.2.1.3
   ATP + CoA + H+ + fa1 -> PPi + AMP + fa1coa  (cytosol)

144. FACOAL150(anteiso) (rxn05248), EC 6.2.1.3
   ATP + CoA + H+ + fa4 -> PPi + AMP + fa4coa  (cytosol)

145. FACOAL150(ISO) (rxn05249), EC 6.2.1.3
   ATP + CoA + H+ + fa3 -> PPi + AMP + fa3coa  (cytosol)

146. FACOAL160(ISO) (rxn05250), EC 6.2.1.3
   ATP + CoA + H+ + fa6 -> PPi + AMP + fa6coa  (cytosol)

147. FACOAL170(anteiso) (rxn05251), EC 6.2.1.3
   ATP + CoA + H+ + fa12 -> PPi + AMP + fa12coa  (cytosol)

148. FACOAL170(ISO) (rxn05252), EC 6.2.1.3
   ATP + CoA + H+ + fa11 -> PPi + AMP + fa11coa  (cytosol)

149. cysteine synthase (Thiosulfate) (rxn05733), EC 4.2.99.8, 2.5.1.47, 2.5.1.49
   H2S2O3 + O-Acetyl-L-serine + trdrd -> Acetate + Sulfite + L-Cysteine + trdox  (cytosol)

150. thiazole phosphate synthesis (xylulose 5-phosphate), yeast-specific (rxn09631)
   Glycine + H+ + L-Cysteine + D-Xylulose5-phosphate + O-Acetyl-L-homoserine -> 3 H2O + CO2 + NH3 + Pyruvate + Acetate + GABA + 4-Methyl-5--2-phosphoethyl-thiazole  (cytosol)

151. Chloride:hydrogen-peroxide oxidoreductase (rxn05762), EC 1.11.1.10
   H2O2 + 2 Cl- + 2 RH <-> 2 H2O + 2 RCl  (cytosol)

152. chloride:hydrogen-peroxide oxidoreductase (rxn13963), EC 1.11.1.10
   H2O2 + Cl- + RH <-> 2 H2O + RCl  (cytosol)

153. rxn05778, EC 1.4.1.1, 1.4.1.2, 1.4.1.3, 1.4.1.4, 1.4.1.5, 1.4.1.7, 1.4.1.8, 1.4.1.9, 1.4.1.10, 1.4.1.12, 1.4.1.15, 1.4.1.19, 1.4.1.20
   NADH + NH3 + 2-Oxo acid -> H2O + NAD + alpha-Amino acid  (cytosol)

154. rxn05779, EC 1.4.1.1, 1.4.1.2, 1.4.1.3, 1.4.1.4, 1.4.1.5, 1.4.1.7, 1.4.1.8, 1.4.1.9, 1.4.1.10, 1.4.1.12, 1.4.1.15, 1.4.1.19, 1.4.1.20
   NADPH + NH3 + 2-Oxo acid -> H2O + NADP + alpha-Amino acid  (cytosol)

155. 3-Acylpyruvate acylhydrolase (rxn05856), EC 3.7.1.5
   H2O + 3-Acylpyruvate -> Pyruvate + Carboxylic acid + H+  (cytosol)

156. Secondary_alcohol:NAD+ oxidoreductase (rxn05872), EC 1.1.1.1
   NADH + H+ + Ketone -> NAD + Secondary alcohol  (cytosol)

157. primary_alcohol:NADP+ oxidoreductase (rxn05873), EC 1.1.1.2, 1.1.1.71
   NADPH + H+ + RCHO -> NADP + 1-Alcohol  (cytosol)

158. Orthophosphoric-monoester phosphohydrolase (alkaline optimum) (rxn05874), EC 3.1.3.1, 3.1.3.2
   H2O + Phosphate monoester -> Phosphate + Alcohol + H+  (cytosol)

159. 2-Lysophosphatidylcholine acylhydrolase (rxn05962), EC 3.1.1.5
   2 H2O + Lecithin -> 2 Carboxylic acid + 2 H+ + Glycerophosphocholine  (cytosol)

160. acyl-[acyl-carrier-protein]:NAD+ oxidoreductase (rxn05994), EC 1.3.1.9
   NADH + H+ + trans-2,3-Dehydroacyl-[acyl-carrier protein] -> NAD + Acyl-[acyl-carrier protein]  (cytosol)

161. NADH:ubiquinone oxidoreductase (rxn06108), EC 1.6.5.3
   NADH + H+ + Q -> NAD + QH2  (cytosol)

162. N -Carbamoyl-D-amino acid amidohydrolase (rxn06123), EC 3.5.1.77
   H2O + H+ + N-Carbamoyl-D-amino acid <-> CO2 + NH3 + D-Amino acid  (cytosol)

163. Protein glutamine amidohydrolase (rxn06194), EC 3.5.1.44
   H2O + Protein glutamine -> NH3 + Protein glutamate  (cytosol)

164. S-Adenosyl-L-methionine:protein-L-glutamate O-methyltransferase (rxn06195), EC 2.1.1.80
   S-Adenosyl-L-methionine + Protein glutamate -> S-Adenosyl-homocysteine + Protein glutamate methyl ester  (cytosol)

165. Protein-L-glutamate-O4-methyl-ester acylhydrolase (rxn06196), EC 3.1.1.61
   H2O + Protein glutamate methyl ester <-> H+ + Methanol + Protein glutamate  (cytosol)

166. beta-glucosidase (methyl-alpha-D-glucoside) (rxn09978), EC 3.2.1.21
   H2O + alpha-Methyl-D-glucoside <-> D-Glucose + Methanol  (cytosol)

167. Amylomaltase (maltohexaose) (rxn08129), EC 2.4.1.25
   Maltose + Maltohexaose <-> D-Glucose + Maltoheptaose  (cytosol)

168. Glucokinase (rxn09502), EC 2.7.1.2
   ATP + D-Glucose -> ADP + beta-D-Glucose 6-phosphate  (cytosol)

169. beta-glucosidase (rxn09979), EC 3.2.1.21
   H2O + beta-Methylglucoside <-> D-Glucose + Methanol  (cytosol)

170. ATP:protein-L-histidine N(pi)-phosphotransferase (rxn06197), EC 2.7.13.1
   ADP + H+ + Protein N-pros-phosphohistidine -> ATP + Protein histidine  (cytosol)

171. rxn06285, EC 2.1.1.72
   S-Adenosyl-L-methionine + DNA adenine -> S-Adenosyl-homocysteine + H+ + DNA 6-methylaminopurine  (cytosol)

172. (3R)-3-Hydroxyacyl-CoA hydro-lyase (rxn06347), EC 4.2.1.17
   (R)-3-Hydroxyacyl-CoA <-> H2O + cis-2,3-Dehydroacyl-CoA  (cytosol)

173. rxn06394, EC 3.2.1.18
   H2O + GM3 -> Neu5Ac + LacCer  (cytosol)

174. 5,10-Methylenetetrahydrofolate:tRNA-UpsiC (rxn06459), EC 2.1.1.74
   5-10-Methylenetetrahydrofolate + FADH2 + tRNA UpsiC -> FAD + Tetrahydrofolate + tRNA TpsiC  (cytosol)

175. tRNA-guanine:queuine tRNA-ribosyltransferase (rxn06485), EC 2.4.2.29
   Base Q + tRNA guanine -> H+ + Guanine + tRNA queuine  (cytosol)

176. Monoamide of a dicarboxylic acid amidohydrolase (rxn06489), EC 3.5.1.3
   H2O + Monoamide of a dicarboxylic acid -> NH3 + Dicarboxylate  (cytosol)

177. (S)-2-haloacid halidohydrolase (rxn06500), EC 3.8.1.2, 3.8.1.10
   H2O + (S)-2-Haloacid <-> 2 H+ + Halide + (R)-2-Hydroxyacid  (cytosol)

178. Monocarboxylic acid amide amidohydrolase (rxn06522), EC 3.5.1.4
   H2O + Monocarboxylic acid amide -> NH3 + Carboxylic acid  (cytosol)

179. S-(2-Hydroxyacyl)glutathione hydrolase (rxn06584), EC 3.1.2.6
   H2O + S-(2-Hydroxyacyl)glutathione -> GSH + 2-Hydroxy carboxylate  (cytosol)

180. Aminoacyl-tRNA aminoacylhydrolase (rxn06624), EC 3.1.1.29
   H2O + N-Substituted aminoacyl-tRNA -> H+ + tRNA + N-Substituted amino acid  (cytosol)

181. 2'-Deoxyribonucleoside triphosphate:oxydized-thioredoxin (rxn06648), EC 1.17.4.2
   Ribonucleoside triphosphate + trdrd -> H2O + 2'-Deoxyribonucleoside triphosphate + trdox  (cytosol)

182. rxn06752, EC 3.2.1.18
   H2O + GM2 -> Neu5Ac + GA2  (cytosol)

183. beta-D-Galactosyl-1,4-beta-D-glucosylceramide (rxn02495), EC 3.2.1.52
   H2O + GA2 -> N-Acetyl-D-chondrosamine + LacCer  (cytosol)

184. rxn06760, EC 3.2.1.18
   H2O + GD1a -> Neu5Ac + GM1  (cytosol)

185. Formate acetyltransferase-glycine (rxn06768), EC 1.97.1.4
   S-Adenosyl-L-methionine + Dihydroflavodoxin + [Formate C-acetyltransferase]-glycine <-> L-Methionine + 5'-Deoxyadenosine + Flavodoxin semiquinone + [Formate C-acetyltransferase]-glycin-2-yl radical  (cytosol)

186. Cyanoglycoside glucohydrolase (rxn06823), EC 3.2.1.21
   H2O + Cyanoglycoside -> D-Glucose + Cyanohydrin  (cytosol)

187. rxn06889, EC 1.1.1.1
   cis-3-Chloro-2-propene-1-ol -> 2 H+ + cis-3-Chloroallyl aldehyde  (cytosol)

188. Formyl-L-methionyl peptide amidohydrolase (rxn06947), EC 3.5.1.88
   H2O + Formyl-L-methionyl peptide <-> Formate + H+ + Methionyl peptide  (cytosol)

189. rubredoxin:superoxide oxidoreductase (rxn06958), EC 1.15.1.2
   2 H+ + O2- + Reduced rubredoxin <-> H2O2 + Oxidized rubredoxin  (cytosol)

190. rxn07056, EC 3.5.1.1, 3.5.1.2, 3.5.1.3, 3.5.1.4, 3.5.1.5, 3.5.1.6, 3.5.1.12, 3.5.1.19, 3.5.1.20, 3.5.1.29, 3.5.1.30, 3.5.1.35, 3.5.1.38, 3.5.1.42, 3.5.1.43, 3.5.1.44
   H2O + Amide -> NH3 + Carboxylic acid  (cytosol)

191. rxn07059, EC 3.5.3.5, 3.5.3.6, 3.5.3.9, 3.5.3.12, 3.5.3.13
   NH3 + Amide -> H2O + H+ + Amidines  (cytosol)

192. rxn07846, EC 4.6.1.-
   2 GTP <-> 2 PPi + cdiGMP  (cytosol)

193. 3-oxoacyl-[acyl-carrier-protein] reductase (n-C12:1) (rxn07987), EC 1.1.1.100
   NADPH + H+ + 3-oxo-cis-dodec-5-enoyl-[acyl-carrier protein] -> NADP + (R)-3-hydroxy-cis-dodec-5-enoyl-[acyl-carrier protein]  (cytosol)

194. 3-oxoacyl-[acyl-carrier-protein] reductase (n-C14:1) (rxn07989), EC 1.1.1.100
   NADPH + H+ + 3-oxo-cis-myristol-7-eoyl-[acyl-carrier protein] -> NADP + (R)-3-hydroxy-cis-myristol-7-eoyl-[acyl-carrier protein]  (cytosol)

195. 3-oxoacyl-[acyl-carrier-protein] reductase (n-C16:1) (rxn07991), EC 1.1.1.100
   NADPH + H+ + 3-oxo-cis-palm-9-eoyl-[acyl-carrier protein] -> NADP + (R)-3-hydroxy-cis-palm-9-eoyl-[acyl-carrier protein]  (cytosol)

196. 3-oxoacyl-[acyl-carrier-protein] reductase (n-C18:0) (rxn07992), EC 1.1.1.100
   NADPH + H+ + 3-Oxooctadecanoyl-[acyl-carrier protein] -> NADP + R-3-Hydroxyoctadecanoyl-acyl-carrierprotein-  (cytosol)

197. 3-oxoacyl-[acyl-carrier-protein] reductase (n-C18:1) (rxn07993), EC 1.1.1.100
   NADPH + H+ + 3-oxo-cis-vacc-11-enoyl-[acyl-carrier protein] -> NADP + (R)-3-hydroxy-cis-vacc-11-enoyl-[acyl-carrier protein]  (cytosol)

198. 3-oxoacyl-[acyl-carrier-protein] reductase (n-C4:0) (rxn07994), EC 1.1.1.100
   NADPH + H+ + Acetoacetyl-ACP -> NADP + (R)-3-Hydroxyacyl-[acyl-carrier protein]  (cytosol)

199. 4-amino-2-methyl-5-phosphomethylpyrimidine synthetase (rxn08131)
   H2O + NAD + AIR -> NADH + 2 Formate + 4 H+ + 4-Amino-5-phosphomethyl-2-methylpyrimidine  (cytosol)

200. enoyl-[acyl-carrier-protein] reductase (NADH) (n-C12:1) (rxn08386), EC 1.3.1.9
   NADH + H+ + trans-3-cis-5-dodecenoyl-[acyl-carrier protein] -> NAD + cis-dodec-5-enoyl-[acyl-carrier protein]  (cytosol)

201. enoyl-[acyl-carrier-protein] reductase (NADH) (n-C14:1) (rxn08390), EC 1.3.1.9
   NADH + H+ + trans-3-cis-7-myristoleoyl-[acyl-carrier protein] -> NAD + Tetradecenoyl-ACP  (cytosol)

202. enoyl-[acyl-carrier-protein] reductase (NADH) (n-C16:1) (rxn08394), EC 1.3.1.9
   NADH + H+ + trans-3-cis-9-palmitoleoyl-[acyl-carrier protein] -> NAD + Hexadecenoyl-ACP  (cytosol)

203. enoyl-[acyl-carrier-protein] reductase (NADH) (n-C18:0) (rxn08396), EC 1.3.1.9
   NADH + H+ + trans-octadec-2-enoyl-[acyl-carrier protein] -> NAD + Octadecanoyl-ACP  (cytosol)

204. enoyl-[acyl-carrier-protein] reductase (NADH) (n-C18:1) (rxn08398), EC 1.3.1.9
   NADH + H+ + trans-3-cis-11-vacceoyl-[acyl-carrier protein] -> NAD + Octadecenoyl-ACP  (cytosol)

205. 3-hydroxyacyl-CoA dehydratase (3-hydroxyoctadecanoyl-CoA) (rxn08413), EC 4.2.1.17
   H2O + (2E)-Octadecenoyl-CoA -> (S)-3-Hydroxyoctadecanoyl-CoA  (cytosol)

206. fatty-acid-CoA ligase (decanoate transport via vectoral Co-A coupling) (rxn08448), EC 6.2.1.3
   ATP + CoA + H+ + Decanoate -> PPi + AMP + Decanoyl-CoA  (cytosol)

207. fatty-acid-CoA ligase (hexanoate transport via vectoral Co-A coupling) (rxn08456), EC 6.2.1.3
   ATP + CoA + H+ + Hexanoate -> PPi + AMP + Hexanoyl-CoA  (cytosol)

208. fatty-acid-CoA ligase (octanoate transport via vectoral Co-A coupling) (rxn08457), EC 6.2.1.3
   ATP + CoA + H+ + octanoate -> PPi + AMP + Octanoyl-CoA  (cytosol)

209. Glycerophosphodiester phosphodiesterase (Glycerophosphoserine) (rxn08668), EC 3.1.4.46
   H2O + Glycerophosphoserine -> L-Serine + Glycerol-3-phosphate  (cytosol)

210. Lysophospholipase L1 (2-acylglycerophosphoethanolamine, n-C12:0) (periplasm) (rxn08803), EC 3.1.1.5
   H2O + 1-Acyl-sn-glycero-3-phosphoethanolamine dodecanoyl -> H+ + Glycerophosphoethanolamine + ddca  (cytosol)

211. Lysophospholipase L1 (2-acylglycerophosphoethanolamine, n-C14:0) (periplasm) (rxn08804), EC 3.1.1.5
   H2O + 1-Acyl-sn-glycero-3-phosphoethanolamine tetradecanoyl -> H+ + Glycerophosphoethanolamine + Myristic acid  (cytosol)

212. Lysophospholipase L1 (2-acylglycerophosphoethanolamine, n-C14:1) (periplasm) (rxn08805), EC 3.1.1.5
   H2O + 1-Acyl-sn-glycero-3-phosphoethanolamine tetradec-7-enoyl -> H+ + Glycerophosphoethanolamine + tetradecenoate  (cytosol)

213. Lysophospholipase L1 (2-acylglycerophosphoethanolamine, n-C16:0) (periplasm) (rxn08806), EC 3.1.1.5
   H2O + 1-Acyl-sn-glycero-3-phosphoethanolamine hexadecanoyl -> H+ + Palmitate + Glycerophosphoethanolamine  (cytosol)

214. Lysophospholipase L1 (2-acylglycerophosphoethanolamine, n-C16:1) (periplasm) (rxn08807), EC 3.1.1.5
   H2O + 1-Acyl-sn-glycero-3-phosphoethanolamine hexadec-9-enoyl -> H+ + Glycerophosphoethanolamine + hexadecenoate  (cytosol)

215. Lysophospholipase L1 (2-acylglycerophosphoethanolamine, n-C18:0) (periplasm) (rxn08808), EC 3.1.1.5
   H2O + H+ + L-2-Lysophosphatidylethanolamine -> Glycerophosphoethanolamine + ocdca  (cytosol)

216. Lysophospholipase L1 (2-acylglycerophosphoethanolamine, n-C18:1) (periplasm) (rxn08809), EC 3.1.1.5
   H2O + L-2-Lysophosphatidylethanolamine -> H+ + Glycerophosphoethanolamine + octadecenoate  (cytosol)

217. Lysophospholipase L1 (2-acylglycerophosphoglycerol, n-C12:0) (periplasm) (rxn08810), EC 3.1.1.5
   H2O + 1-Acyl-sn-glycero-3-phosphoglycerol dodecanoyl -> H+ + ddca + Glycerophosphoglycerol  (cytosol)

218. Glycerophosphodiester phosphodiesterase (Glycerophosphoglycerol) (rxn08669), EC 3.1.4.46
   H2O + Glycerophosphoglycerol -> Glycerol-3-phosphate + Glycerol  (cytosol)

219. Lysophospholipase L1 (2-acylglycerophosphoglycerol, n-C14:0) (periplasm) (rxn08811), EC 3.1.1.5
   H2O + 1-Acyl-sn-glycero-3-phosphoglycerol tetradecanoyl -> H+ + Glycerophosphoglycerol + Myristic acid  (cytosol)

220. Lysophospholipase L1 (2-acylglycerophosphoglycerol, n-C14:1) (periplasm) (rxn08812), EC 3.1.1.5
   H2O + 1-Acyl-sn-glycero-3-phosphoglycerol tetradec-7-enoyl -> H+ + Glycerophosphoglycerol + tetradecenoate  (cytosol)

221. Lysophospholipase L1 (2-acylglycerophosphoglycerol, n-C16:0) (periplasm) (rxn08813), EC 3.1.1.5
   H2O + 1-Acyl-sn-glycero-3-phosphoglycerol hexadecanoyl -> H+ + Palmitate + Glycerophosphoglycerol  (cytosol)

222. Lysophospholipase L1 (2-acylglycerophosphoglycerol, n-C16:1) (periplasm) (rxn08814), EC 3.1.1.5
   H2O + 1-Acyl-sn-glycero-3-phosphoglycerol hexadec-9-enoyl -> H+ + Glycerophosphoglycerol + hexadecenoate  (cytosol)

223. Lysophospholipase L1 (2-acylglycerophosphoglycerol, n-C18:0) (periplasm) (rxn08815), EC 3.1.1.5
   H2O + 1-Acyl-sn-glycero-3-phosphoglycerol octadecanoyl -> H+ + ocdca + Glycerophosphoglycerol  (cytosol)

224. Lysophospholipase L1 (2-acylglycerophosphoglycerol, n-C18:1) (periplasm) (rxn08816), EC 3.1.1.5
   H2O + 1-Acyl-sn-glycero-3-phosphoglycerol octadec-11-enoyl -> H+ + Glycerophosphoglycerol + octadecenoate  (cytosol)

225. Lysophospholipase L2 (2-acylglycerophosphotidate, n-C12:0) (rxn08817), EC 3.1.1.5
   H2O + 2-dodecanoyl-sn-glycerol 3-phosphate -> H+ + Glycerol-3-phosphate + ddca  (cytosol)

226. Lysophospholipase L2 (2-acylglycerophosphotidate, n-C14:0) (rxn08818), EC 3.1.1.5
   H2O + 2-tetradecanoyl-sn-glycerol 3-phosphate -> H+ + Glycerol-3-phosphate + Myristic acid  (cytosol)

227. Lysophospholipase L2 (2-acylglycerophosphotidate, n-C14:1) (rxn08819), EC 3.1.1.5
   H2O + 2-tetradec-7-enoyl-sn-glycerol 3-phosphate -> H+ + Glycerol-3-phosphate + tetradecenoate  (cytosol)

228. Lysophospholipase L2 (2-acylglycerophosphotidate, n-C16:0) (rxn08820), EC 3.1.1.5
   H2O + 2-hexadecanoyl-sn-glycerol 3-phosphate -> H+ + Glycerol-3-phosphate + Palmitate  (cytosol)

229. Lysophospholipase L2 (2-acylglycerophosphotidate, n-C16:1) (rxn08821), EC 3.1.1.5
   H2O + 2-hexadec-9-enoyl-sn-glycerol 3-phosphate -> H+ + Glycerol-3-phosphate + hexadecenoate  (cytosol)

230. Lysophospholipase L2 (2-acylglycerophosphotidate, n-C18:0) (rxn08822), EC 3.1.1.5
   H2O + 2-octadecanoyl-sn-glycerol 3-phosphate -> H+ + Glycerol-3-phosphate + ocdca  (cytosol)

231. Lysophospholipase L2 (2-acylglycerophosphotidate, n-C18:1) (rxn08823), EC 3.1.1.5
   H2O + 2-octadec-11-enoyl-sn-glycerol 3-phosphate -> H+ + Glycerol-3-phosphate + octadecenoate  (cytosol)

232. Lysophospholipase L2 (2-acylglycerophosphoethanolamine, n-C12:0) (rxn08838), EC 3.1.1.5
   H2O + 2-Acyl-sn-glycero-3-phosphoethanolamine dodecanoyl -> H+ + Glycerophosphoethanolamine + ddca  (cytosol)

233. Lysophospholipase L2 (2-acylglycerophosphoethanolamine, n-C14:0) (rxn08839), EC 3.1.1.5
   H2O + 2-Acyl-sn-glycero-3-phosphoethanolamine tetradecanoyl -> H+ + Glycerophosphoethanolamine + Myristic acid  (cytosol)

234. Lysophospholipase L2 (2-acylglycerophosphoethanolamine, n-C14:1) (rxn08840), EC 3.1.1.5
   H2O + 2-Acyl-sn-glycero-3-phosphoethanolamine tetradec-7-enoyl -> H+ + Glycerophosphoethanolamine + tetradecenoate  (cytosol)

235. Lysophospholipase L2 (2-acylglycerophosphoethanolamine, n-C16:0) (rxn08841), EC 3.1.1.5
   H2O + 2-Acyl-sn-glycero-3-phosphoethanolamine (n-C16:0) -> H+ + Palmitate + Glycerophosphoethanolamine  (cytosol)

236. Lysophospholipase L2 (2-acylglycerophosphoethanolamine, n-C16:1) (rxn08842), EC 3.1.1.5
   H2O + 2-Acyl-sn-glycero-3-phosphoethanolamine hexadec-9-enoyl -> H+ + Glycerophosphoethanolamine + hexadecenoate  (cytosol)

237. Lysophospholipase L2 (2-acylglycerophosphoethanolamine, n-C18:0) (rxn08843), EC 3.1.1.5
   H2O + 2-Acyl-sn-glycero-3-phosphoethanolamine (n-C18:0) -> H+ + Glycerophosphoethanolamine + ocdca  (cytosol)

238. Lysophospholipase L2 (2-acylglycerophosphoethanolamine, n-C18:1) (rxn08844), EC 3.1.1.5
   H2O + 2-Acyl-sn-glycero-3-phosphoethanolamine octadec-11-enoyl -> H+ + Glycerophosphoethanolamine + octadecenoate  (cytosol)

239. Lysophospholipase L2 (2-acylglycerophosphoglycerol, n-C12:0) (rxn08845), EC 3.1.1.5
   H2O + 2-Acyl-sn-glycero-3-phosphoglycerol dodecanoyl -> H+ + ddca + Glycerophosphoglycerol  (cytosol)

240. Lysophospholipase L2 (2-acylglycerophosphoglycerol, n-C14:0) (rxn08846), EC 3.1.1.5
   H2O + 2-Acyl-sn-glycero-3-phosphoglycerol tetradecanoyl -> H+ + Glycerophosphoglycerol + Myristic acid  (cytosol)

241. Lysophospholipase L2 (2-acylglycerophosphoglycerol, n-C14:1) (rxn08847), EC 3.1.1.5
   H2O + 2-Acyl-sn-glycero-3-phosphoglycerol tetradec-7-enoyl -> H+ + Glycerophosphoglycerol + tetradecenoate  (cytosol)

242. Lysophospholipase L2 (2-acylglycerophosphoglycerol, n-C16:0) (rxn08848), EC 3.1.1.5
   H2O + 2-Acyl-sn-glycero-3-phosphoglycerol hexadecanoyl -> H+ + Palmitate + Glycerophosphoglycerol  (cytosol)

243. Lysophospholipase L2 (2-acylglycerophosphoglycerol, n-C16:1) (rxn08849), EC 3.1.1.5
   H2O + 2-Acyl-sn-glycero-3-phosphoglycerol hexadec-9-enoyl -> H+ + Glycerophosphoglycerol + hexadecenoate  (cytosol)

244. Lysophospholipase L2 (2-acylglycerophosphoglycerol, n-C18:0) (rxn08850), EC 3.1.1.5
   H2O + 2-Acyl-sn-glycero-3-phosphoglycerol octadecanoyl -> H+ + ocdca + Glycerophosphoglycerol  (cytosol)

245. Lysophospholipase L2 (2-acylglycerophosphoglycerol, n-C18:1) (rxn08851), EC 3.1.1.5
   H2O + 2-Acyl-sn-glycero-3-phosphoglycerol octadec-11-enoyl -> H+ + Glycerophosphoglycerol + octadecenoate  (cytosol)

246. Lysyl-tRNA synthetase (rxn08857), EC 6.1.1.6
   ATP + L-Lysine + H+ + tRNA(Lys) -> PPi + AMP + L-Lysine-tRNA (Lys)  (cytosol)

247. murein L,D-carboxypeptidase (murein5px4p) (periplasm) (rxn08926), EC 3.4.17.13
   H2O + two disacharide linked murein units, pentapeptide crosslinked tetrapeptide (A2pm->D-ala) (middle of chain) <-> Ala-Ala + two disacharide linked murein units, tripeptide crosslinked tetrapeptide (A2pm->D-ala) (middle of chain)  (cytosol)

248. murein L,D-carboxypeptidase (murein5p5p) (periplasm) (rxn08928), EC 3.4.17.13
   H2O + two linked disacharide pentapeptide murein units (uncrosslinked, middle of chain) <-> Ala-Ala + two linked disacharide pentapeptide and tripeptide murein units (uncrosslinked, middle of chain)  (cytosol)

249. 5'-nucleotidase (dIMP) (rxn09010), EC 3.1.3.5
   H2O + dIMP -> Phosphate + H+ + Deoxyinosine  (cytosol)

250. Nucleoside triphosphate tripolyhydrolase (rxn09016), EC 3.1.5.1
   H2O + GTP -> H+ + Guanosine + Triphosphate  (cytosol)

251. polyphosphate kinase (rxn09176), EC 2.7.4.1
   ATP + Phosphate + H+ <-> ADP + PPi  (cytosol)

252. UDP-N-acetyl-D-galactosamine pyrophosphohydrolase (periplasm) (rxn09340), EC 3.6.1.45
   H2O + UDP-N-acetyl-D-galactosamine -> UMP + N-Acetyl-D-galactosamine 1-phosphate  (cytosol)

253. UDP-N-acetyl-D-glucosamine pyrophosphohydrolase (periplasm) (rxn09341), EC 3.6.1.45
   H2O + UDP-N-acetylglucosamine -> UMP + N-Acetyl-D-glucosamine1-phosphate  (cytosol)

254. UDPgalactose pyrophosphohydrolase (rxn09348), EC 3.6.1.45
   H2O + UDP-galactose -> UMP + D-Galactose 1-phosphate  (cytosol)

255. UDP-D-glucuronate pyrophosphohydrolase (periplasm) (rxn09355), EC 3.6.1.45
   H2O + UDPglucuronate -> UMP + D-Glucuronate 1-phosphate  (cytosol)

256. 1,4-alpha-glucan branching enzyme (rxn09399), EC 2.4.1.18
   Amylose <-> Glycogen  (cytosol)

257. cpd00155 phosphorylase (rxn05740), EC 2.4.1.1
   Phosphate + H+ + Glycogen <-> Glucose-1-phosphate + glycogen(n-1)  (cytosol)

258. glycogen phosphorylase (rxn10363), EC 2.4.1.1
   Phosphate + H+ + branching glycogen <-> Glucose-1-phosphate + glycogen(n-1)branch  (cytosol)

259. glycogen synthase (ADPGlc) (rxn08615), EC 2.4.1.21
   ADPglucose + glycogen(n-1) <-> ADP + Glycogen  (cytosol)

260. 1,4-alpha-glucan branching enzyme (glycogen -> bglycogen) (rxn08605), EC 2.4.1.18
   Glycogen <-> branching glycogen  (cytosol)

261. glycogen synthase (UDPGlc) (rxn09398), EC 2.4.1.11
   UDP-glucose + glycogen(n-1) <-> UDP + Glycogen  (cytosol)

262. glutamate-5-semialdehyde dehydrogenase (rxn09412), EC 1.2.1.41
   NADH + L-Glutamyl 5-phosphate <-> NAD + Phosphate + L-Glutamate5-semialdehyde  (cytosol)

263. fatty-acid--CoA ligase (n-C26:0), peroxisomal (rxn09445), EC 6.2.1.3
   ATP + CoA + H+ + hexacosanoate -> PPi + AMP + Hexacosanoyl-CoA  (cytosol)

264. fatty-acid--CoA ligase (n-C24:0), peroxisomal (rxn09446), EC 6.2.1.3
   ATP + CoA + H+ + tetracosanoate -> PPi + AMP + Lignoceroyl-CoA  (cytosol)

265. fatty-acid--CoA ligase (octadecynoate) (rxn09447), EC 6.2.1.3
   ATP + CoA + H+ + octadecynoate -> PPi + AMP + Octadecynoyl-CoA  (cytosol)

266. 3-hydroxyacyl-CoA dehydratase (3-hydroxyhexacosyl-CoA), peroxisomal (rxn09473), EC 4.2.1.17
   H2O + trans-Hexacos-2-enoyl-CoA <-> (S)-3-Hydroxyhexacosyl-CoA  (cytosol)

267. cytosine 5-methyltransferase (rxn09888), EC 2.1.1.37
   S-Adenosyl-L-methionine + Cytosine -> S-Adenosyl-homocysteine + H+ + 5-Methylcytosine  (cytosol)

268. alpha-amylase (rxn09952), EC 3.2.1.1
   Starch <-> Dextrin  (cytosol)

269. xylan 1,4-beta-xylosidase (rxn09995), EC 3.2.1.37
   H2O + 1,4-beta-D-Xylan <-> Xylose  (cytosol)

270. fatty-acid--CoA ligase (Iso-C16:1) (rxn10019), EC 6.2.1.3
   ATP + CoA + Fatty acid (Iso-C16:1) -> PPi + AMP + Iso-C16:1 CoA  (cytosol)

271. fatty-acid--CoA ligase (anteiso-C17:1) (rxn10020), EC 6.2.1.3
   ATP + CoA + Fatty acid (Anteiso-C17:1) -> PPi + AMP + Anteiso-C17:1 CoA  (cytosol)

272. fatty-acid--CoA ligase (Iso-C17:1) (rxn10021), EC 6.2.1.3
   ATP + CoA + Fatty acid (Iso-C17:1) -> PPi + AMP + Iso-C17:1 CoA  (cytosol)

273. dCMP deaminase (CMP) (rxn10054), EC 3.5.4.12
   H2O + CMP + H+ -> NH3 + UMP  (cytosol)

274. NAD kinase (dTTP) (rxn10060), EC 2.7.1.23
   NAD + TTP -> NADP + dTDP  (cytosol)

275. fatty-acid--CoA ligase (Iso-C14:0) (rxn10404), EC 6.2.1.3
   ATP + CoA + H+ + fa1 -> PPi + AMP + Iso-C14:0 CoA  (cytosol)

276. fatty-acid--CoA ligase (anteiso-C15:0) (rxn10405), EC 6.2.1.3
   ATP + CoA + H+ + fa4 -> PPi + AMP + Anteiso-C15:0 CoA  (cytosol)

277. fatty-acid--CoA ligase (Iso-C15:0) (rxn10406), EC 6.2.1.3
   ATP + CoA + H+ + fa3 -> PPi + AMP + Iso-C15:0 CoA  (cytosol)

278. fatty-acid--CoA ligase (Iso-C16:0) (rxn10407), EC 6.2.1.3
   ATP + CoA + H+ + fa6 -> PPi + AMP + Iso-C16:0 CoA  (cytosol)

279. fatty-acid--CoA ligase (anteiso-C17:0) (rxn10408), EC 6.2.1.3
   ATP + CoA + H+ + fa12 -> PPi + AMP + Anteiso-C17:0 CoA  (cytosol)

280. fatty-acid--CoA ligase (Iso-C17:0) (rxn10409), EC 6.2.1.3
   ATP + CoA + H+ + fa11 -> PPi + AMP + Iso-C17:0 CoA  (cytosol)

281. Ferrochelatase (rxn10790)
   Protoporphyrin + Iron(II) mycobactin T <-> Heme + 2 H+ + mycobactin T  (cytosol)

282. ferrochelatase (rxn12218)
   Fe2+ + Protoporphyrin <-> Heme + 2 H+  (cytosol)

283. Mycobactin Fe transfer (rxn10798)
   Iron(II) mycobactin T <-> Fe2+ + mycobactin T  (cytosol)

284. S-Adenosyl-L-methionine:tRNA (guanine-N1-)-methyltransferase (rxn11548), EC 2.1.1.31
   S-Adenosyl-L-methionine + tRNA guanine -> S-Adenosyl-homocysteine + H+ + tRNA containing N1-methylguanine  (cytosol)

285. S-Adenosyl-L-methionine:tRNA (guanine-N7-)-methyltransferase (rxn11550), EC 2.1.1.33
   S-Adenosyl-L-methionine + tRNA guanine -> S-Adenosyl-homocysteine + tRNA containing N7-methylguanine  (cytosol)

286. rxn11599, EC 3.5.2.6
   H2O + Penicillin G -> H+ + Benzylpenicilloic acid  (cytosol)

287. adenine phosphoribosyltransferase (rxn12778), EC 2.4.2.7
   PPi + AICAR <-> PRPP + C04051  (cytosol)

288. 3-Hydroxybutyryl-CoA-hydratase (rxn13420)
   H2O + Crotonyl-CoA <-> 3-Hydroxybutyryl-CoA  (cytosol)

289. 3-Hydroxybutyryl-CoA-reductase (rxn13421)
   NAD + 3-Hydroxybutyryl-CoA <-> NADH + H+ + Acetoacetyl-CoA  (cytosol)

290. ferredoxin-NADP reductase (rxn13705), EC 1.18.1.2
   NADP + H+ + ferrodoxin (reduced form 4:2) <-> NADPH + ferrodoxin (oxidized form 4:2)  (cytosol)

291. proline oxidase (rxn13741), EC 1.5.1.2
   L-Proline + Ubiquinone-8 -> H+ + 1-Pyrroline-5-carboxylate + Ubiquinol-8  (cytosol)

292. Spermidine dehydrogenase (rxn13906)
   4-Aminobutanal + 1,3-Propanediamine + FADH2 -> H2O + FAD + Spermidine  (cytosol)

293. Peptidoglycan subunit synthesis (rxn13936)
   2 Undecaprenyl-diphospho-N-acetylmuramoyl--N-acetylglucosamine-L-ala-D-glu-meso-2-6-diaminopimeloyl-D-ala-D-ala -> 2 H+ + 2 Bactoprenyl diphosphate + two linked disacharide pentapeptide murein units (uncrosslinked, middle of chain)  (cytosol)

294. [enzyme]-S-sulfanylcysteine:tRNA-uridine sulfurtransferase(ATP-hydrolysing) (rxn14132), EC 2.8.1.4
   ATP + tRNA uridine + C15812 <-> PPi + AMP + C15811 + tRNA containing s2U  (cytosol)